EMBL GEMs Caballeronia zhejiangensis OP 1: Purine metabolism
Organism: Caballeronia zhejiangensis OP 1
3 reactions and 2 genes.
The model file names no subsystems; reactions are grouped by the subsystem or pathway that their identifiers have in BiGG, VMH, KEGG or MetaCyc, so a group may be only a fragment of its pathway.

1. Allantoin transport in via proton symport (ALLTNt2r)
   Allantoin [extracellular space] + H+ [extracellular space] <-> Allantoin [cytosol] + H+ [cytosol]
   Genes: LDZ23_RS07255

2. Deoxyadenosine kinase (DADNK), EC 2.7.1.76
   ATP + Deoxyadenosine -> ADP + DAMP + H+  (cytosol)

3. Deoxyguanosine kinase (DGNSK), EC 2.7.1.113, 2.7.1.145, 2.7.1.74
   ATP + Deoxyguanosine -> ADP + DGMP + H+  (cytosol)
   Genes: WP_034470691.1